Organism: Lautropia mirabilis ATCC 51599
Category: Metabolite Pathway / Metabolic
Propagated by homology from SMP0002057

## Description
This pathway demonstrates the biosynthesis of tetrahydromonapterin in E.coli. However, it is still unclear about biological role of tetrahydromonapterin. GTP cyclohydrolase 1 generates formic acid and 7,8-dihydroneopterin 3'-triphosphate with cofactor GTP and water. 7,8-dihydroneopterin 3'-triphosphate is converted to dihydromonapterin-triphosphate by d-erythro-7,8-dihydroneopterin triphosphate epimerase (folX). Later, dihydromonapterin-triphosphate is hydroxylated to dihydromethysticin, and eventually form tetrahydromonapterin via dihydromonapterin reductase (folM) with cofactor NADPH.

## Proteins
GTP cyclohydrolase-2; Dihydroneopterin aldolase

## Genes in the diagram
ribA, folB, HMPREF0551_2322

## Compounds and other labels in the diagram
7,8-dihydroneopterin 3'-triphosphate; Dihydromethysticin; Dihydromonapterin-triphosphate; Formic acid; Guanosine triphosphate; Hydrogen Ion; NADP; NADPH; Phosphate; Tetrahydromonapterin; Water

Pathway: Tetrahydromonapterin Biosynthesis (SMP0471381, PW491941)